Trehalose biosynthesis in Chitinophaga fulva

Class: Glycan biosynthesis. Proteins placed by automatic annotation (unreviewed entries).

Member: alpha,alpha-trehalose-phosphate synthase (UDP-forming) (EC 2.4.1.15). Genes: HHL17_19390 (A0A848GRK2)
  D-glucose 6-phosphate + UDP-alpha-D-glucose = alpha,alpha-trehalose 6-phosphate + UDP + H(+) [RHEA:18889]
Other members. Genes: treZ (HHL17_18525, A0A848GQ87)
